MapMan bin: RNA processing > pre-mRNA splicing > spliceosome-associated non-snRNP factor activities > splicing factor (RSZ32/33)
Species: Panicum hallii
Database: MapMan bin assignment (PLAZA 5.0)
Identifier: 16.2.6.5
Parent bin: RNA processing > pre-mRNA splicing > spliceosome-associated non-snRNP factor activities

Genes assigned to this bin (4):
Pahal.3G130800, Pahal.5G479100, Pahal.3G098400, Pahal.3G098500
